Phytohormone action > abscisic acid > perception and signalling > receptor activities > plasma membrane-localized receptor (GTG)
Asparagus officinalis, MapMan bin assignment (PLAZA 5.0)

Identifier: 11.1.2.1.4
Parent bin: Phytohormone action > abscisic acid > perception and signalling > receptor activities

Genes assigned to this bin (1):
- evm.TU.AsparagusV1_10.59.V1.1
